Erythritol degradation in Bradyrhizobium betae

Class: Carbohydrate metabolism. Proteins placed by automatic annotation (unreviewed entries).

Member: L-erythrulose-1-phosphate isomerase (EC 5.3.1.33). Genes: tpiA (B5V03_17430, A0A4Q1V540)
  L-erythrulose 1-phosphate = D-erythrulose 4-phosphate [RHEA:49588]
